A KEGG organism pathway
Organism: Sulfitobacter sp. SK012 (Prokaryotes > Bacteria > Alphaproteobacteria > Sulfitobacter)
Projected from a reference pathway through KEGG orthologs, so not all of it need apply to this organism.

## Reactions
* epsilon-Caprolactone => 6-Hydroxyhexanoic acid. epsilon-Caprolactone + H2O <=> 6-Hydroxyhexanoic acid (R03751, EC 3.1.1.17, 3.1.1.83). Catalysed by gluconolactonase: C1J03_17620, C1J03_24480, C1J03_13140; epsilon-lactone hydrolase: C1J03_20375, C1J03_03085, C1J03_03535.
* 5-Carboxy-2-pentenoyl-CoA => (3S)-3-Hydroxyadipyl-CoA. 5-Carboxy-2-pentenoyl-CoA + H2O <=> (3S)-3-Hydroxyadipyl-CoA (R06942, EC 4.2.1.17). Catalysed by 3-hydroxyacyl-CoA dehydrogenase / enoyl-CoA hydratase / 3-hydroxybutyryl-CoA epimerase: C1J03_04790.
* (3S)-3-Hydroxyadipyl-CoA => 3-Oxoadipyl-CoA. (3S)-3-Hydroxyadipyl-CoA + NAD+ <=> 3-Oxoadipyl-CoA + NADH + H+ (R06941, EC 1.1.1.35). Catalysed by 3-hydroxyacyl-CoA dehydrogenase / enoyl-CoA hydratase / 3-hydroxybutyryl-CoA epimerase: C1J03_04790.
* Cyclohexane => Cyclohexanol. Cyclohexane + Oxygen + NADH + H+ <=> Cyclohexanol + NAD+ + H2O (R06945, EC 1.14.15.3). Catalysed by alkane 1-monooxygenase: C1J03_01805.

This pathway is Caprolactam degradation - Sulfitobacter sp. SK012.
KEGG pathway sulz00930
Class: Metabolism > Xenobiotics biodegradation and metabolism
